Organism: Digitaria exilis
Source: MapMan bin assignment (PLAZA 5.0)

Genes assigned to this bin (1):
- Dexi2B01G0023950

MapMan bin: DNA damage response > interstrand crosslink (ICL) repair > dsDNA helicase (FANCJ)
Identifier: 14.8.2
Parent bin: DNA damage response > interstrand crosslink (ICL) repair
